Myo-inositol biosynthesis in Bipolaris oryzae ATCC 44560

Class: Polyol metabolism. Proteins placed by automatic annotation (unreviewed entries).

Sub-pathway: myo-inositol from D-glucose 6-phosphate
Step 1 of 2: inositol-3-phosphate synthase (EC 5.5.1.4). Genes: COCMIDRAFT_83140 (W6ZR09)
  D-glucose 6-phosphate = 1D-myo-inositol 3-phosphate [RHEA:10716]
Step 2 of 2: inositol-phosphate phosphatase (EC 3.1.3.25). Genes: COCMIDRAFT_39030 (W6Z5Z7), COCMIDRAFT_90926 (W6Z628), COCMIDRAFT_1455 (W6ZIN7)
  a myo-inositol phosphate + H2O = myo-inositol + phosphate [RHEA:24056]
